Methionine Metabolism in Marinobacter segnicrescens CGMCC 1 6489
Subsystem of EMBL GEMs Marinobacter segnicrescens CGMCC 1 6489, a genome-scale metabolic model of Marinobacter segnicrescens CGMCC 1 6489. It holds 14 reactions and 15 genes.
The model file names no subsystems; reactions are grouped by the subsystem or pathway that their identifiers have in BiGG, VMH, KEGG or MetaCyc, so a group may be only a fragment of its pathway.

reaction | equation | compartment | EC | gene rule | PMID
HSERTA: Homoserine O trans acetylase | Acetyl-CoA + L-Homoserine ⇌ CoA + O Acetyl L homoserine | cytosol | 2.3.1.31 | WP_091850907.1 or (WP_091852647.1 and WP_091852650.1) | -
AHSERL2: O acetylhomoserine  thiol  lyase | Hydrogen sulfide + O Acetyl L homoserine → Acetate + H+ + L-Homocysteine | cytosol | 2.5.1.49 | WP_091849293.1 | -
AHCi: Adenosylhomocysteinase | S-Adenosyl-L-homocysteine + H2O ⇌ Adenosine + L-Homocysteine | cytosol | 3.3.1.1 | WP_091849969.1 | -
CYSTS: Cystathionine beta synthase | L-Homocysteine + L-Serine → L-Cystathionine + H2O | cytosol | 4.2.1.22 | - | -
CYSTL: Cystathionine b-lyase | L-Cystathionine + H2O → L-Homocysteine + Ammonium + Pyruvate | cytosol | 4.4.1.8 | WP_091852140.1 | -
METS: Methionine synthase | 5-Methyltetrahydrofolate + L-Homocysteine → H+ + L-Methionine + 5,6,7,8-Tetrahydrofolate | cytosol | 2.1.1.13 | WP_091850399.1 or WP_091850861.1 | -
METAT: Methionine adenosyltransferase | ATP + H2O + L-Methionine → S-Adenosyl-L-methionine + Phosphate + Diphosphate | cytosol | 2.5.1.6 | WP_091849967.1 | -
CYTOM: Cytosine 5 methyltransferase | S-Adenosyl-L-methionine + Cytosine ⇌ S-Adenosyl-L-homocysteine + H+ + 5-Methylcytosine | cytosol | 2.1.1.37 | - | -
METGL: Methionine g lyase | H2O + L-Methionine → 2-Oxobutanoate + Ammonium + Methanethiol | cytosol | 4.4.1.11 | WP_091850347.1 | -
METOX1s: Methionine oxidation (spontaneous) | Hydrogen peroxide + L-Methionine → H2O + L-Methionine Sulfoxide | cytosol | - | none (spontaneous) | -
METSOXR1: L-methionine-S-oxide reductase | L-Methionine Sulfoxide + Reduced thioredoxin → H2O + L-Methionine + Oxidized thioredoxin | cytosol | 1.8.4.14 | WP_091848719.1 or (WP_091848719.1 and WP_091848782.1) or (WP_091848719.1 and WP_091851110.1) | -
METOX2s: Methionine oxidation 2 (spontaneous) | Hydrogen peroxide + L-Methionine → H2O + L-methionine-R-sulfoxide | cytosol | - | none (spontaneous) | -
METSOXR2: L-methionine-R-sulfoxide reductase | L-methionine-R-sulfoxide + Reduced thioredoxin → H2O + L-Methionine + Oxidized thioredoxin | cytosol | 1.8.4.14 | WP_091848719.1 or (WP_091848718.1 and WP_091848782.1) or (WP_091848718.1 and WP_091851110.1) or (WP_091848718.1 and WP_091852848.1) | -
METS_1: METS | 5-Methyltetrahydrofolate + L-Homocysteine → L-Methionine + 5,6,7,8-Tetrahydrofolate | cytosol | 2.1.1.13 | WP_091850399.1 or WP_091850861.1 | -

Genes: WP_091849969.1, WP_091849293.1, WP_091852140.1, WP_091850907.1, WP_091852647.1, WP_091852650.1, WP_091849967.1, WP_091850347.1, WP_091850399.1, WP_091850861.1, WP_091848719.1, WP_091848782.1, WP_091851110.1, WP_091848718.1, WP_091852848.1